UMP biosynthesis via de novo pathway in Hyphomicrobium denitrificans 1NES1

Class: Pyrimidine metabolism. Proteins placed by automatic annotation (unreviewed entries).

Sub-pathway: (S)-dihydroorotate from bicarbonate
Step 1 of 3: carbamoyl-phosphate synthase (glutamine-hydrolyzing) (EC 6.3.5.5); glutaminase (EC 3.5.1.2). Genes: carA (HYPDE_30913, N0B6J8)
  hydrogencarbonate + L-glutamine + 2 ATP + H2O = carbamoyl phosphate + L-glutamate + 2 ADP + phosphate + 2 H(+) [RHEA:18633]
  L-glutamine + H2O = L-glutamate + NH4(+) [RHEA:15889]
Step 1 of 3: carbamoyl-phosphate synthase (glutamine-hydrolyzing) (EC 6.3.5.5); carbamoyl-phosphate synthase (ammonia) (EC 6.3.4.16). Genes: carB (HYPDE_30888, N0B6J0)
  hydrogencarbonate + L-glutamine + 2 ATP + H2O = carbamoyl phosphate + L-glutamate + 2 ADP + phosphate + 2 H(+) [RHEA:18633]
  hydrogencarbonate + NH4(+) + 2 ATP = carbamoyl phosphate + 2 ADP + phosphate + 2 H(+) [RHEA:18029]
Step 2 of 3: aspartate carbamoyltransferase (EC 2.1.3.2). Genes: pyrB (HYPDE_35173, N0BDX5)
  carbamoyl phosphate + L-aspartate = N-carbamoyl-L-aspartate + phosphate + H(+) [RHEA:20013]

Sub-pathway: orotate from (S)-dihydroorotate (quinone route)
Step 1 of 1: dihydroorotate dehydrogenase (quinone) (EC 1.3.5.2). Genes: pyrD (HYPDE_24628, N0B7W0)
  (S)-dihydroorotate + a quinone = orotate + a quinol [RHEA:30187]

Sub-pathway: UMP from orotate
Step 1 of 2: orotate phosphoribosyltransferase (EC 2.4.2.10). Genes: pyrE (HYPDE_34438, N0B4Y0)
  orotidine 5'-phosphate + diphosphate = orotate + 5-phospho-alpha-D-ribose 1-diphosphate [RHEA:10380]
Step 2 of 2: orotidine-5'-phosphate decarboxylase (EC 4.1.1.23). Genes: pyrF (HYPDE_40768, N0BC34)
  orotidine 5'-phosphate + H(+) = UMP + CO2 [RHEA:11596]

Not placed at a step:
Other members. Genes: HYPDE_25313 (N0B3F1)
